A KEGG organism pathway
Organism: Serratia symbiotica (Prokaryotes > Bacteria > Enterobacteria > Serratia)
Projected from a reference pathway through KEGG orthologs, so not all of it need apply to this organism.

[Genes]
  rpoB (SCc_722): RNA polymerase, b subunit [K03043; EC 2.7.7.6]
  rpoC (SCc_721): RNA polymerase, b' subunit [K03046; EC 2.7.7.6]
  rpoA (SCc_674): RNA polymerase, a subunit [K03040; EC 2.7.7.6]

This pathway is RNA polymerase - Serratia symbiotica.
KEGG pathway ssz03020
Class: Genetic Information Processing > Transcription
